Organism: Marchantia polymorpha
Source: MapMan bin assignment (MapMan store resource 538)

Genes assigned to this bin (1):
- mapoly0005s0177

MapMan bin: Redox homeostasis > enzymatic reactive oxygen scavenging > superoxide dismutase activities > manganese superoxide dismutase (MSD)
Identifier: 10.2.1.2
Parent bin: Redox homeostasis > enzymatic reactive oxygen scavenging > superoxide dismutase activities
